Solute transport > carrier-mediated transport > CPA superfamily
Carpinus fangiana, MapMan bin assignment (PLAZA 5.0)

Identifier: 24.2.8
Parent bin: Solute transport > carrier-mediated transport
Child terms with annotated genes: Solute transport > carrier-mediated transport > CPA superfamily > CPA-1 family (7); Solute transport > carrier-mediated transport > CPA superfamily > CPA-2 family (15)

Solute transport > carrier-mediated transport > CPA superfamily > CPA-1 family (7):
Cfa006031, Cfa006499, Cfa006541, Cfa015081, Cfa015499, Cfa020249, Cfa020251

Solute transport > carrier-mediated transport > CPA superfamily > CPA-2 family (15):
- Cfa003106
- Cfa004776
- Cfa010695
- Cfa010696
- Cfa010793
- Cfa011774
- Cfa011775
- Cfa011785
- Cfa012277
- Cfa012279
- Cfa012360
- Cfa015764
- Cfa017416
- Cfa017948
- Cfa027298
